Organism: Mus musculus (translated from human by orthology)
Evidence: text mining, prediction, high-throughput screens or automatic expansion of pathway diagrams; not curated as such by hand

Text-mined or predicted regulation:
- Transcription factors without a cited paper, each regulates transcription of [this gene product]: Cebpa, E2f1, Egr1, Foxa1, Gata2, Gata3, Stat1 [PAZAR, DoRothEA confidence D]; Six5 [ENCODE-proximal]; Thap11, Zbtb11 [ReMap, DoRothEA confidence D]

Target: Tmtc3
Identifier: D3YWM5